Lipoprotein biosynthesis (signal peptide cleavage) in Streptococcus henryi

Class: Protein modification. Proteins placed by automatic annotation (unreviewed entries).

Other members. Genes: lspA (SAMN02910293_01325, A0A1G6C188)
